A KEGG organism pathway
Organism: Suncus etruscus (white-toothed pygmy shrew) (Eukaryotes > Animals > Mammals > Eulipotyphla)
Genes are placed on KEGG's reference pathway by orthology. The organism may not use every step.

[Interactions and regulation (reference wiring, genes placed by orthology)]
- FBXW11 group (FBXW11, BTRC, SKP1, CUL1, RBX1, 126001960 [SKP1], 126001977 [SKP1], 126004511 [SKP1], 126016286 [SKP1], 126020554 [SKP1], 126026111 [SKP1], 126032439 [CUL1], 126032651 [RBX1]) inhibits CD4 by ubiquitination.
- CXCR4 activates GNAI3 group (GNAI3, GNAI2, GNAI1, GNAO1), GNA11/126003511 [GNAQ] and GNB1 group (GNB1, GNB2, GNB3, GNB4, GNB5, GNG2, GNG3, GNG4, GNG5, GNG7, GNG8, GNG10, GNG11, GNG12, GNG14, GNG13, GNGT1, GNGT2, 126026239 [GNG5], 125999484 [GNG10], 126000312 [GNG10], 126003829 [GNG10], 126010869 [GNG10], 126010895 [GNG10], 126020118 [GNG10], 126020263 [GNG10], 126023960 [GNG10], 126033760 [GNG10]).
- CXCR4 indirectly activates TNF.
- GNAI3 group activates PIK3CD group (PIK3CD, PIK3CB, PIK3CA, PIK3R1, PIK3R3, PIK3R2).
- PIK3CD group activates PTK2 and HRAS/KRAS/NRAS.
- PIK3CD group activates Phosphatidylinositol-3,4,5-trisphosphate.
- Phosphatidylinositol-3,4,5-trisphosphate activates AKT3/AKT2/AKT1.
- AKT3/AKT2/AKT1 inhibits BAD by phosphorylation.
- AKT3/AKT2/AKT1 indirectly activates MTOR and NFKB1/RELA.
- MTOR activates RPS6KB1/RPS6KB2 by phosphorylation.
- NFKB1/RELA indirectly activates FOS/JUN.
- PTK2 activates PTK2B.
- PTK2B binds PXN and CRK/CRKL.
- HRAS/KRAS/NRAS activates RAF1.
- RAF1 activates MAP2K1/MAP2K2 by phosphorylation.
- MAP2K1/MAP2K2 activates MAPK3/MAPK1 by phosphorylation.
- GNA11/126003511 [GNAQ] activates PLCG1/PLCG2.
- PLCG1/PLCG2 activates D-myo-Inositol 1,4,5-trisphosphate and Diacylglycerol.
- Diacylglycerol indirectly activates PRKCA/PRKCB/PRKCG.
- D-myo-Inositol 1,4,5-trisphosphate activates ITPR1/ITPR2/ITPR3.
- GNB1 group activates RAC1/RAC2/RAC3.
- RAC1/RAC2/RAC3 activates PAK1 group (PAK1, PAK2, PAK3, PAK4, PAK5, PAK6, 126017532 [PAK1], 126022427 [PAK2]).
- PAK1 group activates LIMK1/LIMK2.
- LIMK1/LIMK2 activates CFL2/CFL1.
- 126014074 [CCR5] activates GNAI3 group, GNA11/126003511 [GNAQ] and GNB1 group.
- 126014074 [CCR5] indirectly activates TNF.
- Calcium cation activates CALM1 group (CALM1, CALML4, CALM2, CALM3, 126001307 [CALM], 126013297 [CALM], 126013298 [CALM], 126031280 [CALM]) and PRKCA/PRKCB/PRKCG.
- CALM1 group binds PPP3CC group (PPP3CC, PPP3CA, PPP3CB, PPP3R2, PPP3R1, 126028224 [PPP3C]).
- PPP3CC group activates NFATC1 group (NFATC1, NFATC2, NFATC3, NFATC4) by dephosphorylation.
- TLR2 activates MYD88.
- MYD88 activates the complex of IRAK1 + IRAK4.
- The complex of IRAK1 + IRAK4 activates TRAF6.
- TRAF6 activates the complex of MAP3K7 + TAB1 + TAB2.
- The complex of MAP3K7 + TAB1 + TAB2 activates CHUK/IKBKB/IKBKG.
- The complex of MAP3K7 + TAB1 + TAB2 indirectly activates MAPK3/MAPK1, MAPK14 group (MAPK14, MAPK13, MAPK11, MAPK12) and MAPK9/MAPK10/MAPK8.
- MAPK14 group activates FOS/JUN.
- FOS/JUN induces expression of TNF.
- TLR4 activates MYD88.
- NFKB1/RELA induces expression of IFNA6/126003615 [IFNA], IFNB1 and TNF.
- CGAS activates Cyclic GMP-AMP.
- Cyclic GMP-AMP activates STING1.
- STING1 activates TBK1.
- TBK1 activates IRF3 by phosphorylation.
- IRF3 induces expression of IFNA6/126003615 [IFNA], IFNB1, SAMHD1 and BST2.
- TNF activates TNFRSF1A.
- TNFRSF1A activates the complex of RIPK1 + TRADD and the complex of FADD + TRADD.
- The complex of FADD + TRADD activates CASP8.
- CASP8 activates 126006887 [CASP3]/126007206 [CASP3]/126007207 [CASP3] and BID.
- BID activates BAX and BAK1.
- BAK1 activates 126002106 [CYC] group (126002106 [CYC], 126009755 [CYC], 126013516 [CYC], 126015739 [CYC], 126016071 [CYC], 126020038 [CYC], 126020042 [CYC], 126024011 [CYC], 126031102 [CYC]).
- 126002106 [CYC] group activates CASP9.
- CASP9 activates 126006887 [CASP3]/126007206 [CASP3]/126007207 [CASP3].
- BAX activates 126002106 [CYC] group.
- The complex of RIPK1 + TRADD + TRAF2 activates CHUK/IKBKB/IKBKG, MAP2K3/MAP2K6 and MAP2K7.
- MAP2K7 activates MAPK9/MAPK10/MAPK8 by phosphorylation.
- MAPK9/MAPK10/MAPK8 activates FOS/JUN.
- MAP2K3/MAP2K6 activates MAPK14 group by phosphorylation.
- BAD inhibits BCL2.
- BCL2 inhibits BAX and BAK1.
- The complex of CUL4B/CUL4A + DDB1 + DCAF1 indirectly activates ATM/ATR.
- ATM/ATR activates CHEK1 by phosphorylation.
- CHEK1 activates WEE2/WEE1 by phosphorylation.
- CHEK1 inhibits CDC25C by phosphorylation.
- CDC25C activates CDK1 by dephosphorylation.
- WEE2/WEE1 inhibits CDK1 by phosphorylation.
- The complex of TAP1/TAP2 + TAPBP binds the complex of PDIA3 + CALR.
- The complex of PDIA3 + CALR binds 125995773 [MHC1] group (125995773 [MHC1], 125995779 [MHC1], 125995781 [MHC1], 125995790 [MHC1], 125995959 [MHC1], 125996242 [MHC1], 125996451 [MHC1], 125996455 [MHC1], 126016397 [MHC1]).
- 125995773 [MHC1] group binds B2M.
- 125995773 [MHC1] group changes state to 125995773 [MHC1] group.
- 125995773 [MHC1] group binds AP1B1 group (AP1B1, AP1G2, AP1G1, AP1M1, AP1M2, AP1S2, AP1S1, AP1S3).

[Genes]
- PIK3CD (126011501): phosphatidylinositol 4,5-bisphosphate 3-kinase catalytic subunit delta isoform [K00922; EC 2.7.1.153]
- PIK3CB (126012035): phosphatidylinositol 4,5-bisphosphate 3-kinase catalytic subunit beta isoform [K00922; EC 2.7.1.153]
- PIK3CA (126012036): phosphatidylinositol 4,5-bisphosphate 3-kinase catalytic subunit alpha isoform [K00922; EC 2.7.1.153]
- PLCG1 (126017276): 1-phosphatidylinositol 4,5-bisphosphate phosphodiesterase gamma-1 isoform X1 [K01116; EC 3.1.4.11]
- CDK1 (126033551): cyclin-dependent kinase 1 isoform X1 [K02087; EC 2.7.11.22, 2.7.11.23]
- BAD (126017861): bcl2-associated agonist of cell death [K02158]
- BAX (126027215): apoptosis regulator BAX isoform X1 [K02159]
- BCL2 (126020600): apoptosis regulator Bcl-2 [K02161]
- 126001307: calmodulin-1-like [K02183]
- CALM1 (126003621): calmodulin-1 [K02183]
- 126013297: calmodulin-like protein 3 [K02183]
- 126013298: calmodulin-4-like [K02183]
- CALML4 (126015982): calmodulin-like protein 4 [K02183]
- CALM2 (126023953): calmodulin-2 [K02183]
- CALM3 (126028268): calmodulin-3 [K02183]
- 126031280: calmodulin-1-like [K02183]
- 126006887: caspase-3-like [K02187; EC 3.4.22.56]
- 126007206: caspase-3-like [K02187; EC 3.4.22.56]
- 126007207: caspase-3-like [K02187; EC 3.4.22.56]
- CHEK1 (126016046): serine/threonine-protein kinase Chk1 [K02216; EC 2.7.11.1]
- FADD (126018803): FAS-associated death domain protein [K02373]
- NFKB1 (126027544): nuclear factor NF-kappa-B p105 subunit [K02580]
- PIK3R1 (126001552): LOW QUALITY PROTEIN: phosphatidylinositol 3-kinase regulatory subunit alpha [K02649]
- PIK3R3 (126011086): phosphatidylinositol 3-kinase regulatory subunit gamma isoform X1 [K02649]
- PIK3R2 (126030200): phosphatidylinositol 3-kinase regulatory subunit beta [K02649]
- PRKCA (126017297): protein kinase C alpha type [K02677; EC 2.7.11.13]
- HRAS (126019084): GTPase HRas [K02833]
- RIPK1 (125996165): receptor-interacting serine/threonine-protein kinase 1 [K02861; EC 2.7.11.1]
- 126001960: S-phase kinase-associated protein 1-like [K03094]
- 126001977: S-phase kinase-associated protein 1-like [K03094]
- 126004511: S-phase kinase-associated protein 1-like [K03094]
- 126016286: S-phase kinase-associated protein 1-like [K03094]
- 126020554: S-phase kinase-associated protein 1-like [K03094]
- 126026111: S-phase kinase-associated protein 1 [K03094]
- SKP1 (126027783): S-phase kinase-associated protein 1 [K03094]
- TNF (125996221): tumor necrosis factor [K03156]
- TNFRSF1A (126006951): LOW QUALITY PROTEIN: tumor necrosis factor receptor superfamily member 1A [K03158]
- TRADD (126027480): tumor necrosis factor receptor type 1-associated DEATH domain protein [K03171]
- TRAF2 (126009254): TNF receptor-associated factor 2 [K03173; EC 2.3.2.27]
- TRAF6 (126017923): TNF receptor-associated factor 6 [K03175; EC 2.3.2.27]
- CUL1 (126002926): cullin-1 [K03347]
- 126032439: cullin 1 [K03347]
- FBXW11 (126012220): F-box/WD repeat-containing protein 11 isoform X1 [K03362]
- BTRC (126033833): F-box/WD repeat-containing protein 1A isoform X1 [K03362]
- RBX1 (126006345): E3 ubiquitin-protein ligase RBX1 [K03868; EC 2.3.2.32]
- 126032651: E3 ubiquitin-protein ligase RBX1 [K03868; EC 2.3.2.32]
- 125994843: elongin-C [K03872]
- 125999308: elongin-C [K03872]
- 126004568: elongin-C [K03872]
- 126017481: elongin-C [K03872]
- ELOC (126020390): elongin-C [K03872]
- ELOB (126001306): elongin-B [K03873]
- 126006079: elongin-B [K03873]
- 126014074: C-C chemokine receptor type 5-like [K04180]
- CXCR4 (126009206): C-X-C chemokine receptor type 4 [K04189]
- GNG12 (126010822): guanine nucleotide-binding protein G(I)/G(S)/G(O) subunit gamma-12 [K04347]
- GNG14 (126030830): putative guanine nucleotide-binding protein G(I)/G(S)/G(O) subunit gamma-14 [K04347]
- PPP3CC (126003300): serine/threonine-protein phosphatase 2B catalytic subunit gamma isoform [K04348; EC 3.1.3.16]
- PPP3CA (126027877): protein phosphatase 3 catalytic subunit alpha isoform X1 [K04348; EC 3.1.3.16]
- 126028224: protein phosphatase 3 catalytic subunit alpha-like [K04348; EC 3.1.3.16]
- PPP3CB (126030882): serine/threonine-protein phosphatase 2B catalytic subunit beta isoform isoform X1 [K04348; EC 3.1.3.16]
- RAF1 (125998044): RAF proto-oncogene serine/threonine-protein kinase isoform X1 [K04366; EC 2.7.11.1]
- MAP2K1 (126021920): dual specificity mitogen-activated protein kinase kinase 1 [K04368; EC 2.7.12.2]
- MAP2K2 (126029670): dual specificity mitogen-activated protein kinase kinase 2 [K04369; EC 2.7.12.2]
- MAPK3 (126029893): mitogen-activated protein kinase 3 [K04371; EC 2.7.11.24]
- MAPK1 (126033704): mitogen-activated protein kinase 1 [K04371; EC 2.7.11.24]
- FOS (126004042): protein c-Fos [K04379]
- RAC1 (126030488): ras-related C3 botulinum toxin substrate 1 isoform X1 [K04392]
- CASP8 (126009008): caspase-8 [K04398; EC 3.4.22.61]
- CASP9 (126006575): caspase-9 [K04399; EC 3.4.22.62]
- TAB1 (126006234): TGF-beta-activated kinase 1 and MAP3K7-binding protein 1 [K04403]
- TAB2 (126031061): TGF-beta-activated kinase 1 and MAP3K7-binding protein 2 isoform X1 [K04404]
- PAK1 (126013242): serine/threonine-protein kinase PAK 1 [K04409; EC 2.7.11.1]
- 126017532: serine/threonine-protein kinase PAK 1-like [K04409; EC 2.7.11.1]
- PAK2 (126012201): serine/threonine-protein kinase PAK 2 [K04410; EC 2.7.11.1]
- 126022427: serine/threonine-protein kinase PAK 2 [K04410; EC 2.7.11.1]
- MAP3K7 (126006708): mitogen-activated protein kinase kinase kinase 7 isoform X1 [K04427; EC 2.7.11.25]
- MAP2K7 (126031156): dual specificity mitogen-activated protein kinase kinase 7 isoform X1 [K04431; EC 2.7.12.2]
- MAP2K3 (126013729): dual specificity mitogen-activated protein kinase kinase 3 [K04432; EC 2.7.12.2]
- MAP2K6 (126008206): dual specificity mitogen-activated protein kinase kinase 6 [K04433; EC 2.7.12.2]
- CRK (126021156): LOW QUALITY PROTEIN: adapter molecule crk [K04438]
- CRKL (126033713): crk-like protein [K04438]
- MAPK9 (126015663): mitogen-activated protein kinase 9 isoform X1 [K04440; EC 2.7.11.24]
- MAPK10 (126032054): mitogen-activated protein kinase 10 isoform X1 [K04440; EC 2.7.11.24]
- MAPK8 (126033690): mitogen-activated protein kinase 8 isoform X1 [K04440; EC 2.7.11.24]
- MAPK14 (125996324): mitogen-activated protein kinase 14 isoform X1 [K04441; EC 2.7.11.24]
- MAPK13 (125996366): mitogen-activated protein kinase 13 [K04441; EC 2.7.11.24]
- MAPK11 (126006273): mitogen-activated protein kinase 11 [K04441; EC 2.7.11.24]
- MAPK12 (126006370): mitogen-activated protein kinase 12 [K04441; EC 2.7.11.24]
- NFATC1 (126020311): nuclear factor of activated T-cells, cytoplasmic 1 [K04446]
- JUN (126010979): transcription factor Jun [K04448]
- AKT3 (126013417): RAC-gamma serine/threonine-protein kinase isoform X1 [K04456; EC 2.7.11.1]
- AKT2 (126028133): RAC-beta serine/threonine-protein kinase [K04456; EC 2.7.11.1]
- AKT1 (126033346): RAC-alpha serine/threonine-protein kinase [K04456; EC 2.7.11.1]
- CHUK (126033816): inhibitor of nuclear factor kappa-B kinase subunit alpha [K04467; EC 2.7.11.10]
- GNAO1 (126027101): guanine nucleotide-binding protein G(o) subunit alpha isoform X1 [K04534]
- GNB1 (126011605): guanine nucleotide-binding protein G(I)/G(S)/G(T) subunit beta-1 [K04536]
- GNB2 (126031035): guanine nucleotide-binding protein G(I)/G(S)/G(T) subunit beta-2 [K04537]
- GNB4 (126012077): guanine nucleotide-binding protein subunit beta-4 [K04538]
- GNB5 (126002081): guanine nucleotide-binding protein subunit beta-5 [K04539]
- GNG3 (126017910): guanine nucleotide-binding protein G(I)/G(S)/G(O) subunit gamma-3 [K04540]
- GNG4 (126030791): guanine nucleotide-binding protein G(I)/G(S)/G(O) subunit gamma-4 [K04541]
- GNG5 (126005956): guanine nucleotide-binding protein G(I)/G(S)/G(O) subunit gamma-5 [K04542]
- 126026239: guanine nucleotide-binding protein G(I)/G(S)/G(O) subunit gamma-5 [K04542]
- GNG7 (126031195): guanine nucleotide-binding protein G(I)/G(S)/G(O) subunit gamma-7 [K04543]
- GNG8 (126028279): guanine nucleotide-binding protein G(I)/G(S)/G(O) subunit gamma-8 [K04544]
- 125999484: guanine nucleotide-binding protein G(I)/G(S)/G(O) subunit gamma-10 [K04545]
- 126000312: guanine nucleotide-binding protein G(I)/G(S)/G(O) subunit gamma-10-like [K04545]
- 126003829: guanine nucleotide-binding protein G(I)/G(S)/G(O) subunit gamma-10 [K04545]
- 126010869: guanine nucleotide-binding protein G(I)/G(S)/G(O) subunit gamma-10 [K04545]
- 126010895: guanine nucleotide-binding protein G(I)/G(S)/G(O) subunit gamma-10-like [K04545]
- 126020118: guanine nucleotide-binding protein G(I)/G(S)/G(O) subunit gamma-10 [K04545]
- 126020263: guanine nucleotide-binding protein G(I)/G(S)/G(O) subunit gamma-10-like [K04545]
- 126023960: guanine nucleotide-binding protein G(I)/G(S)/G(O) subunit gamma-10 [K04545]
- GNG10 (126024701): guanine nucleotide-binding protein G(I)/G(S)/G(O) subunit gamma-10 [K04545]
- 126033760: guanine nucleotide-binding protein G(I)/G(S)/G(O) subunit gamma-10 [K04545]
- GNG11 (126024681): guanine nucleotide-binding protein G(I)/G(S)/G(O) subunit gamma-11 [K04546]
- GNG13 (126001569): guanine nucleotide-binding protein G(I)/G(S)/G(O) subunit gamma-13 [K04547]
- GNGT1 (126024671): guanine nucleotide-binding protein G(T) subunit gamma-T1 [K04548]
- GNGT2 (126020139): guanine nucleotide-binding protein G(I)/G(S)/G(O) subunit gamma-T2 [K04549]
- BCL2L1 (126017437): bcl-2-like protein 1 [K04570]
- GNAI3 (125997317): guanine nucleotide-binding protein G(i) subunit alpha-3 [K04630]
- GNAI2 (126014071): guanine nucleotide-binding protein G(i) subunit alpha-2 [K04630]
- GNAI1 (126022872): guanine nucleotide-binding protein G(i) subunit alpha-1 [K04630]
- 126003511: guanine nucleotide-binding protein G(q) subunit alpha [K04634]
- GNA11 (126030452): guanine nucleotide-binding protein subunit alpha-11 [K04635]
- RPS6KB1 (126006378): ribosomal protein S6 kinase beta-1 [K04688; EC 2.7.11.1]
- RPS6KB2 (126019034): ribosomal protein S6 kinase beta-2 isoform X1 [K04688; EC 2.7.11.1]
- BID (126022683): BH3-interacting domain death agonist [K04726]
- ATM (126016124): LOW QUALITY PROTEIN: serine-protein kinase ATM [K04728; EC 2.7.11.1]
- MYD88 (125998189): myeloid differentiation primary response protein MyD88 [K04729]
- IRAK1 (125999355): interleukin-1 receptor-associated kinase 1 [K04730; EC 2.7.11.1]
- IRAK4 (126022862): interleukin-1 receptor-associated kinase 4 [K04733; EC 2.7.11.1]
- NFKBIA (125998702): NF-kappa-B inhibitor alpha [K04734]
- RELA (126019025): transcription factor p65 [K04735]
- ITPR1 (125998103): inositol 1,4,5-trisphosphate receptor type 1 isoform X1 [K04958]
- ITPR2 (126022840): LOW QUALITY PROTEIN: inositol 1,4,5-trisphosphate receptor type 2 [K04959]
- ITPR3 (125996360): inositol 1,4,5-trisphosphate receptor type 3 [K04960]
- TBK1 (126021869): serine/threonine-protein kinase TBK1 isoform X1 [K05410; EC 2.7.11.10]
- IRF3 (126027203): interferon regulatory factor 3 [K05411]
- 126003615: interferon alpha [K05414]
- IFNA6 (126003784): interferon alpha-6 [K05414]
- IFNB1 (126002675): interferon beta [K05415]
- TAP1 (125995809): antigen peptide transporter 1 [K05653; EC 7.4.2.14]
- TAP2 (125995680): antigen peptide transporter 2 [K05654; EC 7.4.2.14]
- PTK2 (126009430): focal adhesion kinase 1 isoform X1 [K05725; EC 2.7.10.2]
- PAK3 (125999512): serine/threonine-protein kinase PAK 3 isoform X1 [K05733; EC 2.7.11.1]
- PAK4 (126027603): serine/threonine-protein kinase PAK 4 [K05734; EC 2.7.11.1]
- PAK6 (126024722): serine/threonine-protein kinase PAK 6 [K05735; EC 2.7.11.1]
- PAK5 (126018108): serine/threonine-protein kinase PAK 5 [K05736; EC 2.7.11.1]
- LIMK1 (126031287): LIM domain kinase 1 [K05743; EC 2.7.11.1]
- LIMK2 (126030738): LIM domain kinase 2 isoform X1 [K05744; EC 2.7.11.1]
- PXN (126030593): paxillin isoform X1 [K05760]
- CFL2 (125998819): cofilin-2 [K05765]
- CFL1 (126018087): cofilin-1 [K05765]
- PLCG2 (126027269): 1-phosphatidylinositol 4,5-bisphosphate phosphodiesterase gamma-2 [K05859; EC 3.1.4.11]
- CDC25C (126027034): M-phase inducer phosphatase 3 isoform X1 [K05867; EC 3.1.3.48]
- CCNB1 (126001860): G2/mitotic-specific cyclin-B1 [K05868]
- PTK2B (126006104): LOW QUALITY PROTEIN: protein-tyrosine kinase 2-beta [K05871; EC 2.7.10.2]
- PPP3R2 (126012641): calcineurin subunit B type 2 [K06268]
- PPP3R1 (126024674): calcineurin subunit B type 1 [K06268]
- 126015814: T-cell surface glycoprotein CD3 delta chain [K06450]
- 126015614: T-cell surface glycoprotein CD3 epsilon chain [K06451]
- 126015813: T-cell surface glycoprotein CD3 gamma chain [K06452]
- CD247 (126014284): T-cell surface glycoprotein CD3 zeta chain [K06453]
- CD4 (126006959): T-cell surface glycoprotein CD4 [K06454]
- WEE2 (126011146): wee1-like protein kinase 2 [K06632; EC 2.7.11.1]
- WEE1 (126018905): wee1-like protein kinase [K06632; EC 2.7.11.1]
- ATR (126026244): serine/threonine-protein kinase ATR [K06640; EC 2.7.11.1]
- BST2 (126030208): bone marrow stromal antigen 2 [K06731]
- 125995773: H-2 class I histocompatibility antigen, Q10 alpha chain-like [K06751]
- 125995779: patr class I histocompatibility antigen, B-2 alpha chain-like [K06751]
- 125995781: class I histocompatibility antigen, Gogo-C*0203 alpha chain-like [K06751]
- 125995790: HLA class I histocompatibility antigen, alpha chain G-like [K06751]
- 125995959: H-2 class I histocompatibility antigen, Q10 alpha chain-like [K06751]
- 125996242: class I histocompatibility antigen, Gogo-B*0103 alpha chain-like [K06751]
- 125996451: patr class I histocompatibility antigen, A-2 alpha chain-like isoform X1 [K06751]
- 125996455: class I histocompatibility antigen, Gogo-B*0103 alpha chain-like [K06751]
- 126016397: popy Class I histocompatibility antigen, A-1 alpha chain-like [K06751]
- MTOR (126011494): serine/threonine-protein kinase mTOR [K07203; EC 2.7.11.1]
- IKBKB (126006407): inhibitor of nuclear factor kappa-B kinase subunit beta isoform X1 [K07209; EC 2.7.11.10]
- IKBKG (125999080): NF-kappa-B essential modulator isoform X1 [K07210]
- GNB3 (126006589): guanine nucleotide-binding protein G(I)/G(S)/G(T) subunit beta-3 [K07825]
- GNG2 (125999572): guanine nucleotide-binding protein G(I)/G(S)/G(O) subunit gamma-2 [K07826]
- KRAS (126022823): GTPase KRas isoform X1 [K07827]
- NRAS (125997372): GTPase NRas [K07828]
- RAC2 (126006381): ras-related C3 botulinum toxin substrate 2 [K07860]
- RAC3 (126013731): ras-related C3 botulinum toxin substrate 3 [K07861]
- B2M (126020914): beta-2-microglobulin [K08055]
- PDIA3 (126020890): protein disulfide-isomerase A3 [K08056; EC 5.3.4.1]
- CALR (126030251): calreticulin [K08057]
- TAPBP (125995685): TAP binding protein (tapasin) [K08058]
- 126002106: cytochrome c [K08738]
- 126009755: cytochrome c [K08738]
- 126013516: cytochrome c [K08738]
- 126015739: cytochrome c [K08738]
- 126016071: cytochrome c [K08738]
- 126020038: cytochrome c [K08738]
- 126020042: cytochrome c [K08738]
- 126024011: cytochrome c [K08738]
- 126031102: cytochrome c [K08738]
- TLR2 (126003414): toll-like receptor 2 [K10159]
- TLR4 (126009607): LOW QUALITY PROTEIN: toll-like receptor 4 [K10160]
- CUL4B (125999499): cullin-4B isoform X1 [K10609]
- CUL4A (126015560): cullin-4A isoform X1 [K10609]
- DDB1 (126017912): DNA damage-binding protein 1 [K10610]
- 126020041: RING-box protein 2 [K10611]
- RNF7 (126025569): RING-box protein 2 isoform X1 [K10611]
- CUL5 (126016378): LOW QUALITY PROTEIN: cullin-5 [K10612]
- DCAF1 (126013564): DDB1- and CUL4-associated factor 1 [K11789; EC 2.7.11.1]
- AP1G2 (126001216): LOW QUALITY PROTEIN: AP-1 complex subunit gamma-like 2 [K12391]
- AP1G1 (126027471): AP-1 complex subunit gamma-1 [K12391]
- AP1B1 (126030726): AP-1 complex subunit beta-1 isoform X1 [K12392]
- AP1M1 (126029433): AP-1 complex subunit mu-1 [K12393]
- AP1M2 (126030274): AP-1 complex subunit mu-2 isoform X1 [K12393]
- AP1S2 (125998743): AP-1 complex subunit sigma-2 isoform X1 [K12394]
- AP1S1 (126029593): AP-1 complex subunit sigma-1A [K12394]
- AP1S3 (126000982): AP-1 complex subunit sigma-3 [K12395]
- STING1 (126027042): stimulator of interferon genes protein [K12654]
- BAK1 (125996343): bcl-2 homologous antagonist/killer [K14021]
- NFATC2 (126019129): nuclear factor of activated T-cells, cytoplasmic 2 [K17332]
- NFATC3 (126027342): nuclear factor of activated T-cells, cytoplasmic 3 isoform X1 [K17333]
- NFATC4 (126001031): nuclear factor of activated T-cells, cytoplasmic 4 isoform X1 [K17334]
- CGAS (126014330): cyclic GMP-AMP synthase [K17834; EC 2.7.7.86]
- PRKCB (126030861): protein kinase C beta type isoform X1 [K19662; EC 2.7.11.13]
- PRKCG (126027978): protein kinase C gamma type [K19663; EC 2.7.11.13]
- CCNB2 (126009272): G2/mitotic-specific cyclin-B2 [K21770]
- SAMHD1 (126017507): deoxynucleoside triphosphate triphosphohydrolase SAMHD1 [K22544; EC 3.1.5.-]
- TAPBPL (126006567): tapasin-related protein [K28445]

The pathway described above: Human immunodeficiency virus 1 infection - Suncus etruscus (white-toothed pygmy shrew)
KEGG pathway setr05170
Class: Human Diseases > Infectious disease: viral

Human immunodeficiency virus type 1 (HIV-1) , the causative agent of AIDS (acquired immunodeficiency syndrome), is a lentivirus belonging to the Retroviridae family. The primary cell surface receptor for HIV-1, the CD4 protein, and the co-receptor for HIV-1, either CCR5 or CXCR4, are found on macrophages and T lymphocytes. At the earliest step, sequential binding of virus envelope (Env) glycoprotein gp120 to CD4 and the co-receptor CCR5 or CXCR4 facilitates HIV-1 entry and has the potential to trigger critical signaling that may favor viral replication. At advanced stages of the disease, HIV-1 infection results in dramatic induction of T-cell (CD4+ T and CD8+ T cell) apoptosis both in infected and uninfected bystander T cells, a hallmark of HIV-1 pathogenesis. On the contrary, macrophages are resistant to the cytopathic effect of HIV-1 and produce virus for longer periods of time.
